Gluconeogenesis in Salinimonas sediminis N102

Genome GCF_003429285.1 (Gammaproteobacteria); 3 of 6 orthologous groups present.

- PpsA, Phosphoenolpyruvate synthase/pyruvate phosphate dikinase (COG0574; EC 2.7.9.1;EC 2.7.9.2): D0Y50_RS11180 (WP_117317013.1, 794 aa)
- Fbp, Fructose-1,6-bisphosphatase (COG0158; EC 3.1.3.11): D0Y50_RS18365 (WP_108566838.1, 323 aa)
- SuhB, Archaeal fructose-1,6-bisphosphatase (COG0483; EC 3.1.3.11): D0Y50_RS13635 (WP_108566127.1, 258 aa)
Not found in this genome: PckA (COG1866), PckG (COG1274), FbpC (COG3855)
